Pyridoxine 5'-phosphate biosynthesis in Allacma fusca

Class: Cofactor biosynthesis. Proteins placed by automatic annotation (unreviewed entries).

Sub-pathway: pyridoxine 5'-phosphate from D-erythrose 4-phosphate
Step 3 of 5: phosphoserine transaminase (EC 2.6.1.52). Genes: AFUS01_LOCUS23865 (A0A8J2KHZ3)
  4-(phosphooxy)-L-threonine + 2-oxoglutarate = (R)-3-hydroxy-2-oxo-4-phosphooxybutanoate + L-glutamate [RHEA:16573]
  O-phospho-L-serine + 2-oxoglutarate = 3-phosphooxypyruvate + L-glutamate [RHEA:14329]
